EMBL GEMs Streptomyces hokutonensis R1 NS 10: Fatty acid synthesis
Organism: Streptomyces hokutonensis R1 NS 10
3 reactions and 2 genes.
The model file names no subsystems; reactions are grouped by the subsystem or pathway that their identifiers have in BiGG, VMH, KEGG or MetaCyc, so a group may be only a fragment of its pathway.

reaction | equation | compartment | EC | gene rule | PMID
B-ketoacyl synthetase (octadecanoate) | Acetyl-CoA + 23 H+ + 8 Malonyl-CoA + 16 NADPH → 8 CO2 + 9 CoA + 7 H2O + 16 NADP+ + Octadecanoate (n-C18:0) | cytosol | 2.3.1.41 | WP_019067090.1 and WP_019072993.1 | -
B-ketoacyl synthetase (n-C18:1) | Acetyl-CoA + 22 H+ + 8 Malonyl-CoA + 15 NADPH → 8 CO2 + 9 CoA + 7 H2O + 15 NADP+ + Octadecenoate (n-C18:1) | cytosol | - | WP_019067090.1 and WP_019072993.1 | -
B-ketoacyl synthetase (n-C16:1) | Acetyl-CoA + 19 H+ + 7 Malonyl-CoA + 13 NADPH → 7 CO2 + 8 CoA + 6 H2O + Hexadecenoate (n-C16:1) + 13 NADP+ | cytosol | - | WP_019067090.1 and WP_019072993.1 | -